Organism: Yersinia pestis CO92, genome GCF_000009065.1 (Gammaproteobacteria); 9 of 11 orthologous groups of one pathway present.

- Cdd, Cytidine deaminase (COG0295; EC 3.5.4.5): YPO_RS08540 (WP_002211969.1, 294 aa)
  (1) cytidine + H2O + H(+) = uridine + NH4(+). (2) 2'-deoxycytidine + H2O + H(+) = 2'-deoxyuridine + NH4(+)
- SsnA, Cytosine deaminase (COG0402; EC 3.5.4.1): YPO_RS01820 (WP_002228747.1, 432 aa), YPO_RS10865 (WP_002211279.1, 456 aa)
  cytosine + H2O + H(+) = uracil + NH4(+)
- Upp, Uracil phosphoribosyltransferase (COG0035; EC 2.4.2.9): YPO_RS15110 (WP_002209776.1, 208 aa)
  UMP + diphosphate = 5-phospho-alpha-D-ribose 1-diphosphate + uracil
- Udk, Uridine kinase (COG0572; EC 2.7.1.48): YPO_RS08600 (WP_002211872.1, 213 aa)
  (1) uridine + ATP = UMP + ADP + H(+). (2) cytidine + ATP = CMP + ADP + H(+)
- DeoA, Thymidine phosphorylase (COG0213; EC 2.4.2.4): YPO_RS22365 (WP_002353659.1, 180 aa), YPO_RS22370 (WP_002228959.1, 290 aa)
  thymidine + phosphate = 2-deoxy-alpha-D-ribose 1-phosphate + thymine
- NrdB, Ribonucleotide reductase beta subunit (COG0208; EC 1.17.4.1): YPO_RS07070 (WP_002210817.1, 376 aa), YPO_RS14215 (WP_002212211.1, 323 aa)
  a 2'-deoxyribonucleoside 5'-diphosphate + [thioredoxin]-disulfide + H2O = a ribonucleoside 5'-diphosphate + [thioredoxin]-dithiol
- NrdA, Ribonucleotide reductase alpha subunit (COG0209; EC 1.17.4.1): YPO_RS07075 (WP_002210818.1, 762 aa), YPO_RS14220 (WP_002212212.1, 716 aa)
  a 2'-deoxyribonucleoside 5'-diphosphate + [thioredoxin]-disulfide + H2O = a ribonucleoside 5'-diphosphate + [thioredoxin]-dithiol
- Tdk, Thymidine kinase (COG1435; EC 2.7.1.21): YPO_RS11880 (WP_002210659.1, 196 aa)
  thymidine + ATP = dTMP + ADP + H(+)
- Udp, Uridine phosphorylase (COG2820; EC 2.4.2.3): YPO_RS20010 (WP_002211528.1, 253 aa)
  uridine + phosphate = alpha-D-ribose 1-phosphate + uracil
Not found in this genome: PyrR (COG2065), URH1 (COG1957)

Pathway or system: Pyrimidine salvage.
